Glycerolipid metabolism - Diachasma alloeum
KEGG pathway dam00561
Organism: Diachasma alloeum (Eukaryotes > Animals > Insects > Hymenoptera)
Genes are placed on KEGG's reference pathway by orthology. The organism may not use every step.
Class: Metabolism > Lipid metabolism

[Triacylglycerol biosynthesis (module M00089, complete in this genome)]
1. sn-Glycerol 3-phosphate => 1-Acyl-sn-glycerol 3-phosphate. sn-Glycerol 3-phosphate + Acyl-CoA <=> 1-Acyl-sn-glycerol 3-phosphate + CoA (R00851, EC 2.3.1.15). Catalysed by glycerol-3-phosphate O-acyltransferase 1/2: mino (107038368); glycerol-3-phosphate O-acyltransferase 3/4: Gpat4 (107038540).
2. 1-Acyl-sn-glycerol 3-phosphate => Phosphatidate. Phosphatidate + CoA <=> 1-Acyl-sn-glycerol 3-phosphate + Acyl-CoA (R02241, EC 2.3.1.51). Catalysed by lysophosphatidate acyltransferase: 107044838, Agpat1 (107038940); lysocardiolipin and lysophospholipid acyltransferase: 107041520; lysophosphatidic acid acyltransferase / lysophosphatidylinositol acyltransferase: 107048111.
3. Phosphatidate => 1,2-Diacyl-sn-glycerol. Phosphatidate + H2O <=> 1,2-Diacyl-sn-glycerol + Orthophosphate (R02239, EC 3.1.3.4). Catalysed by phospholipid phosphatase: wun (107038816); phosphatidate phosphatase LPIN: Lpin (107042244); diacylglycerol diphosphate phosphatase / phosphatidate phosphatase: 107038654.
4. 1,2-Diacyl-sn-glycerol => Triacylglycerol. Triacylglycerol + CoA <=> 1,2-Diacyl-sn-glycerol + Acyl-CoA (R02251, EC 2.3.1.20). Catalysed by diacylglycerol O-acyltransferase 1: mdy (107036296).

[Acylglycerol degradation (module M00098, complete in this genome)]
1. Triacylglycerol => 1,2-Diacyl-sn-glycerol. Triacylglycerol + H2O <=> 1,2-Diacyl-sn-glycerol + Fatty acid (R02250, EC 3.1.1.3). Catalysed by pancreatic triacylglycerol lipase: 107044836, 107045835, 107040605; gastric triacylglycerol lipase: 107048426.
2. 1,2-Diacyl-sn-glycerol => 1-Acylglycerol. 1,2-Diacyl-sn-glycerol + H2O <=> 1-Acylglycerol + Fatty acid (R02687, EC 3.1.1.3). Catalysed by pancreatic triacylglycerol lipase: 107044836, 107045835, 107040605; gastric triacylglycerol lipase: 107048426.
3. 1-Acylglycerol => Glycerol. 1-Acylglycerol + H2O <=> Glycerol + Fatty acid (R01351, EC 3.1.1.23). Catalysed by abhydrolase domain-containing protein 16A: 107048521.

[Further reactions]
* Glycerol => sn-Glycerol 3-phosphate. ATP + Glycerol <=> ADP + sn-Glycerol 3-phosphate (R00847, EC 2.7.1.30). Catalysed by glycerol kinase: 107043762, 107044403, Gk1 (107044600), 107046706.
* 1-Acylglycerol => 1-Acyl-sn-glycerol 3-phosphate. ATP + 1-Acylglycerol <=> ADP + 1-Acyl-sn-glycerol 3-phosphate (R02757, EC 2.7.1.94). Catalysed by acylglycerol kinase: Mulk (107040170).
* 1-Acylglycerol => 1,2-Diacyl-sn-glycerol. Acyl-CoA + 1-Acylglycerol <=> CoA + 1,2-Diacyl-sn-glycerol (R03755, EC 2.3.1.22). Catalysed by 2-acylglycerol O-acyltransferase 2: 107044471.
* 1,2-Diacyl-sn-glycerol => Phosphatidate. ATP + 1,2-Diacyl-sn-glycerol <=> ADP + Phosphatidate (R02240, EC 2.7.1.107). Catalysed by diacylglycerol kinase (ATP): 107041989, rdgA (107042598), Dgkepsilon (107048358), Dgk (107040071), 107040232.
* 1-Acylglycerol => 1,2-Diacyl-sn-glycerol. 2,3-Dehydroacyl-CoA + 1-Acylglycerol <=> CoA + 1,2-Diacyl-sn-glycerol (R03756, EC 2.3.1.22). Catalysed by 2-acylglycerol O-acyltransferase 2: 107044471.
* Glycerol <=> D-Glyceraldehyde. Glycerol + NAD+ <=> D-Glyceraldehyde + NADH + H+ (R01036, EC 1.1.1.21). Catalysed by aldehyde reductase: 107044348, 107044349, 107044350, 107038055, 107038120, 107038121, 107039225, 107039235.
* D-Glyceraldehyde <=> D-Glycerate. D-Glyceraldehyde + NAD+ + H2O <=> D-Glycerate + NADH + H+ (R01752, EC 1.2.1.3). Catalysed by aldehyde dehydrogenase (NAD+): 107036768, 107036769, Aldh (107037815); aldehyde dehydrogenase family 7 member A1: Aldh7A1 (107037433).
* D-Glycerate => 2-Phospho-D-glycerate. D-Glycerate + ATP <=> 2-Phospho-D-glycerate + ADP (R08572, EC 2.7.1.165). Catalysed by glycerate 2-kinase: 107035508.
* Glycerol <=> D-Glyceraldehyde. Glycerol + NADP+ <=> D-Glyceraldehyde + NADPH + H+ (R01041, EC 1.1.1.2, 1.1.1.21). Catalysed by alcohol dehydrogenase (NADP+): 107042989, 107036035, 107044346; aldehyde reductase: 107044348, 107044349, 107044350, 107038055, 107038120, 107038121, 107039225, 107039235.

[Modules complete in this genome]
* Acylglycerol degradation (M00098)
* Triacylglycerol biosynthesis (M00089)
